Type III secretion system in Thermoflexus hugenholtzii

Genome GCF_018771565.1 (Chloroflexota); 1 of 37 orthologous groups present.

- MltE, Lytic murein transglycosylase or regulatory protein (may contain LysM/invasin domain), includes type III secretion system proteins IagB/IpgF/YsaH (COG0741): KNN16_RS09950 (WP_303896691.1, 804 aa), KNN16_RS15040 (WP_303897929.1, 223 aa)
Not found in this genome: FlgN (COG3418), LcrH (COG6021), LcrQ (COG6030), SctA (COG6009), SctB (COG6010), SctD (COG6011), SctE (COG5613), SctF (COG6012), SctG (COG3126), SctI (COG6013), SctJ (COG4669), SctK (COG6014), SctL (COG1317), SctN (COG1157), SctO (COG6015), SctP (COG6016), SctQ (COG1886), SctR (COG4790), SctS (COG4794), SctT (COG4791), SctU (COG4792), SctV (COG4789), SctW (COG6017), SycN (COG6023), TyeA (COG6024), YlqH (COG2257), YopE (COG6025), YopH (COG5599), YopM (COG4886), YopP (COG6026), YopR (COG6028), YopT (COG6029), YscB (COG6020), YscE (COG6019), YscG (COG6018), YscX (COG6022)
